Triacylglycerol biosynthesis in Endocarpon pusillum Z07020

Class: Glycerolipid metabolism. Proteins placed by automatic annotation (unreviewed entries).

Member: diacylglycerol O-acyltransferase (EC 2.3.1.20). Genes: EPUS_09212 (U1HHT8)
  an acyl-CoA + a 1,2-diacyl-sn-glycerol = a triacyl-sn-glycerol + CoA [RHEA:10868]
